Path2Models BMID000000141765: Butanoate metabolism
Organism: Pseudoalteromonas sp. (strain SM9913)
23 reactions and 38 genes.
The model assigns no subsystems; reactions are grouped by the KEGG pathway of their KEGG reaction, so a group may be only a fragment of its pathway. Arrows are two-way because the pipeline did not curate directions.

1. Butanoyl-CoA:oxygen 2-oxidoreductase (MNXR54960_i), EC 1.3.3.6, 1.3.8.1, 1.3.8.7, 1.3.99.-, 1.3.99.2, 1.3.99.3
   H(+) + crotonoyl-CoA(4-) + FADH2 <=> H(+) + butanoyl-CoA + FAD  (intracellular)
   Genes: PSM_A1101

2. Butanoyl-CoA:(acceptor) 2,3-oxidoreductase (MNXR410_i), EC 1.3.1.44, 1.3.8.1, 1.3.99.2
   H(+) + NADH(2-) + crotonoyl-CoA(4-) <=> butanoyl-CoA + NAD(+)  (intracellular)
   Genes: PSM_A1101

3. butanal:NADP+ oxidoreductase (CoA-acylating) (MNXR6304_i), EC 1.2.1.10, 1.2.1.57
   H(+) + butanoyl-CoA + NADPH <=> butanal + CoA + NADP(+)  (intracellular)

4. R03545 (MNXR5472_i), EC 1.1.1.-
   H(+) + butanal + NADPH <=> butan-1-ol + NADP(+)  (intracellular)

5. R03544 (MNXR15352_i), EC 1.1.1.-
   H(+) + NADH(2-) + butanal <=> butan-1-ol + NAD(+)  (intracellular)

6. (S)-3-Hydroxybutanoyl-CoA:NAD+ oxidoreductase (MNXR2899_i), EC 1.1.1.157, 1.1.1.211, 1.1.1.35
   H(+) + NADH(2-) + acetoacetyl-CoA(4-) <=> (S)-3-hydroxybutanoyl-CoA(4-) + NAD(+)  (intracellular)
   Genes: PSM_A0012 or PSM_A1037

7. (S)-3-Hydroxybutanoyl-CoA hydro-lyase (MNXR1863_i), EC 4.2.1.-, 4.2.1.116, 4.2.1.17, 4.2.1.55
   H2O + crotonoyl-CoA(4-) <=> (S)-3-hydroxybutanoyl-CoA(4-)  (intracellular)
   Genes: PSM_A0012 or PSM_A1037

8. (S)-3-Hydroxybutanoyl-CoA 3-epimerase (MNXR6494_i), EC 5.1.2.3
   (R)-3-hydroxybutanoyl-CoA(4-) <=> (S)-3-hydroxybutanoyl-CoA(4-)  (intracellular)
   Genes: PSM_A0012 or PSM_A1037

9. (S)-3-Hydroxybutanoyl-CoA:NADP+ oxidoreductase (MNXR5688_i), EC 1.1.1.157, 1.1.1.35
   H(+) + acetoacetyl-CoA(4-) + NADPH <=> (S)-3-hydroxybutanoyl-CoA(4-) + NADP(+)  (intracellular)
   Genes: PSM_A0012 or PSM_A1037

10. Succinate-semialdehyde:NADP+ oxidoreductase (MNXR4910_i), EC 1.2.1.16, 1.2.1.79
   2 H(+) + succinate(2-) + NADPH <=> 4-oxobutanoate + H2O + NADP(+)  (intracellular)
   Genes: PSM_A0431 or PSM_A0648 or MetaCyc_GH93_440_MONOMER or MetaCyc_GH93_660_MONOMER

11. Succinate-semialdehyde:NAD+ oxidoreductase (MNXR4909_i), EC 1.2.1.16, 1.2.1.24
   2 H(+) + NADH(2-) + succinate(2-) <=> 4-oxobutanoate + H2O + NAD(+)  (intracellular)
   Genes: PSM_A0431 or PSM_A0648

12. (R)-3-Hydroxybutanoate:NAD+ oxidoreductase (MNXR943_i), EC 1.1.1.30
   (R)-3-hydroxybutanoate + NAD(+) <=> H(+) + NADH(2-) + acetoacetate  (intracellular)
   Genes: PSM_A3048 or MetaCyc_GH93_3097_MONOMER

13. (S)-3-hydroxy-3-methylglutaryl-CoA acetoacetate-lyase (acetyl-CoA-forming) (MNXR2984_i), EC 4.1.3.4
   acetoacetate + acetyl-CoA(4-) <=> (3S)-3-hydroxy-3-methylglutaryl-CoA(5-)  (intracellular)
   Genes: PSM_A1493 or MetaCyc_GH93_1516_MONOMER

14. succinyl-CoA:acetoacetate CoA-transferase (MNXR3946_i), EC 2.8.3.5
   acetoacetate + succinyl-CoA(5-) <=> acetoacetyl-CoA(4-) + succinate(2-)  (intracellular)
   Genes: PSM_A1491 or PSM_A1492 or PSM_A3046 or PSM_A3047

15. Acetyl-CoA:acetyl-CoA C-acetyltransferase (MNXR341_i), EC 2.3.1.16, 2.3.1.9
   CoA + acetoacetyl-CoA(4-) <=> 2 acetyl-CoA(4-)  (intracellular)
   Genes: PSM_A1499 or PSM_A1564

16. Acetyl-CoA:formate C-acetyltransferase (MNXR4175_i), EC 1.97.1.4, 2.3.1.54
   CoA + pyruvate <=> acetyl-CoA(4-) + formate  (intracellular)
   Genes: PSM_A2304 or PSM_A2702 or PSM_A2703 or PSM_A2704

17. pyruvate:ferredoxin 2-oxidoreductase (CoA-acetylating) (MNXR56605_i), EC 1.2.7.-, 1.2.7.1
   H(+) + CO(2) + reduced ferredoxin + acetyl-CoA(4-) <=> CoA + oxidized ferredoxin + pyruvate  (intracellular)
   Genes: PSM_A2304 or PSM_A2702 or PSM_A2703 or PSM_A2704

18. pyruvate:pyruvate acetaldehydetransferase (decarboxylating) (MNXR392_i), EC 2.2.1.6, 4.1.3.18
   H(+) + 2 pyruvate <=> CO(2) + 2-acetyllactate  (intracellular)
   Genes: PSM_A0254 or PSM_A0255 or PSM_B0539 or PSM_B0540 or MetaCyc_GH93_263_MONOMER or MetaCyc_GH93_262_MONOMER or MetaCyc_GH93_3716_MONOMER or MetaCyc_GH93_3717_MONOMER

19. L-glutamate 1-carboxy-lyase (4-aminobutanoate-forming) (MNXR31600_i), EC 4.1.1.15, 4.1.1.19
   H(+) + L-glutamate <=> CO(2) + 4-aminobutanoate  (intracellular)
   Genes: PSM_A0793 or MetaCyc_GH93_810_MONOMER

20. 4-aminobutanoate:2-oxoglutarate aminotransferase (MNXR30569_i), EC 2.6.1.19
   4-oxobutanoate + L-glutamate <=> 4-aminobutanoate + 2-oxoglutarate  (intracellular)
   Genes: MetaCyc_GH93_220_MONOMER

21. Butanoyl-CoA:acetate CoA-transferase (MNXR980_i), EC 2.8.3.8
   acetyl-CoA(4-) + butyrate <=> butanoyl-CoA + acetate  (intracellular)
   Genes: MetaCyc_GH93_3095_MONOMER

22. Succinate:ubiquinone oxidoreductase (MNXR35686_i), EC 1.3.5.1
   succinate(2-) + Ubiquinone <=> Ubiquinol + fumarate(2-)  (intracellular)
   Genes: PSM_A1620 or PSM_A1621 or PSM_A1622 or PSM_A1624

23. (3R)-3-Hydroxybutanoyl-CoA hydro-lyase (MNXR154_i), EC 1.1.1.36, 4.2.1.55
   H2O + crotonoyl-CoA(4-) <=> (R)-3-hydroxybutanoyl-CoA(4-)  (intracellular)
   Genes: MetaCyc_GH93_1525_MONOMER